L-leucine biosynthesis in Alistipes putredinis DSM 17216

Class: Amino-acid biosynthesis. Proteins placed by automatic annotation (unreviewed entries).

Sub-pathway: L-leucine from 3-methyl-2-oxobutanoate
Step 4 of 4: branched-chain-amino-acid transaminase (EC 2.6.1.42). Genes: ilvE (ALIPUT_02130, B0MY11)
  L-leucine + 2-oxoglutarate = 4-methyl-2-oxopentanoate + L-glutamate [RHEA:18321]
  L-isoleucine + 2-oxoglutarate = (S)-3-methyl-2-oxopentanoate + L-glutamate [RHEA:24801]
  L-valine + 2-oxoglutarate = 3-methyl-2-oxobutanoate + L-glutamate [RHEA:24813]
